Pyridoxal 5'-phosphate salvage in Talaromyces amestolkiae

Class: Cofactor metabolism. Proteins placed by automatic annotation (unreviewed entries).

Other members. Genes: BHQ10_004020 (A0A364KWT2), BHQ10_004510 (A0A364KY69)
